GMP biosynthesis in Hallella multisaccharivorax DSM 17128

Class: Purine metabolism. Proteins placed by automatic annotation (unreviewed entries).

Sub-pathway: GMP from XMP (L-Gln route)
Step 1 of 1: GMP synthase (glutamine-hydrolyzing) (EC 6.3.5.2). Genes: guaA (Premu_1070, F8N872)
  XMP + L-glutamine + ATP + H2O = GMP + L-glutamate + AMP + diphosphate + 2 H(+) [RHEA:11680]
